KN540675.1_FG003 targets
Oryza longistaminata, PlantRegMap

Method: promoter motif matches that lie in conserved elements or pass the FunTFBS conservation filter

Targets with a functional binding site (FunTFBS) (19):
KN539521.1_FG015, KN539125.1_FG008, KN540278.1_FG005, KN538725.1_FG051, KN542693.1_FG001, KN540264.1_FG002, KN539521.1_FG009, KN538856.1_FG031, KN539185.1_FG004, KN540168.1_FG005, KN538897.1_FG011, KN539924.1_FG003, KN538985.1_FG014, KN538694.1_FG033, KN540516.1_FG002, KN538974.1_FG030, KN538715.1_FG064, KN541787.1_FG001, KN538877.1_FG011

Targets with a motif in a conserved element (46):
KN538783.1_FG046, KN539356.1_FG007, KN539413.1_FG010, KN538841.1_FG012, KN539027.1_FG016, KN540602.1_FG002, KN538717.1_FG021, KN539151.1_FG016, KN538699.1_FG047, KN538747.1_FG009, KN539914.1_FG004, KN539513.1_FG006, KN539311.1_FG012, KN539097.1_FG006, KN538681.1_FG011, KN538683.1_FG179, KN539022.1_FG011, KN538745.1_FG029, KN539223.1_FG009, KN540934.1_FG002, KN538965.1_FG008, KN538689.1_FG007, KN538728.1_FG039, KN538740.1_FG006, KN540858.1_FG001,
KN538798.1_FG019, KN538860.1_FG012, KN539326.1_FG001, KN538695.1_FG012, KN539155.1_FG002, KN539713.1_FG003, KN539222.1_FG012, KN539403.1_FG006, KN538986.1_FG017, KN538751.1_FG043, KN538986.1_FG022, KN538886.1_FG008, KN539684.1_FG010, KN538687.1_FG139, KN538720.1_FG054, KN539476.1_FG003, KN539057.1_FG009, KN540038.1_FG001, KN539626.1_FG002, KN539597.1_FG009, KN538935.1_FG012
